# Notch signaling pathway - Bactrocera oleae (olive fruit fly)
KEGG pathway bod04330
Organism: Bactrocera oleae (olive fruit fly) (Eukaryotes > Animals > Insects > Diptera)
Genes are placed on KEGG's reference pathway by orthology. The organism may not use every step.
Class: Environmental Information Processing > Signal transduction

Interactions and regulation (reference wiring, genes placed by orthology):
  fng activates and inhibits N.
  N activates dx.
  N is linked to Su(H) via Notch intracellular domain.
  Su(H) binds Bx42.
  Su(H) induces expression of Hey.
  Delta activates N.
  Ser activates and inhibits N.
  Tace activates N.
  numb inhibits N.
  The complex of aph-1 + Psn + pen-2 + Nct activates N.
  The complex of nej/Gcn5 + mam activates Su(H).
  dsh inhibits N.
  spen inhibits Su(H).
  The complex of HDAC1 + CtBP + H inhibits Su(H).
  The complex of HDAC1 + gro + H inhibits Su(H).
  The complex of HDAC1 + 106625056 [CIR] inhibits Su(H).
  Atx-1 inhibits Su(H).

Genes:
  Delta (106617085): neurogenic locus protein delta [K06051]
  Ser (106615169): protein serrate [K06052]
  fng (106621397): fringe glycosyltransferase isoform X1 [K05948; EC 2.4.1.222]
  N (106615753): neurogenic locus Notch protein [K02599]
  Su(H) (106616931): suppressor of hairless protein [K06053]
  Hey (106619981): hairy/enhancer-of-split related with YRPW motif protein [K09091]
  dsh (106621560): segment polarity protein dishevelled [K02353]
  numb (106619736): protein numb isoform X1 [K06057]
  dx (106626941): protein deltex [K06058; EC 2.3.2.27]
  Tace (106618981): ADAM 17-like protease isoform X3 [K06059; EC 3.4.24.86]
  Psn (106621539): presenilin homolog isoform X1 [K04505; EC 3.4.23.-]
  pen-2 (106619169): gamma-secretase subunit pen-2 [K06170]
  Nct (106618989): nicastrin isoform X1 [K06171]
  aph-1 (106627499): gamma-secretase subunit Aph-1 [K06172]
  mam (106617563): neurogenic protein mastermind isoform X1 [K06061]
  nej (106618358): histone acetyltransferase p300 isoform X1 [K04498; EC 2.3.1.48]
  Gcn5 (106623308): histone acetyltransferase KAT2B [K06062; EC 2.3.1.48]
  Bx42 (106624663): puff-specific protein Bx42 [K06063]
  H (106616156): protein hairless [K06064]
  CtBP (106615132): C-terminal-binding protein isoform X1 [K04496; EC 1.1.1.428]
  gro (106618345): protein groucho isoform X1 [K04497]
  106625056: corepressor interacting with RBPJ 1 [K06066]
  spen (106614925): protein split ends isoform X1 [K25100]
  HDAC1 (106619080): histone deacetylase HDAC1 [K06067; EC 3.5.1.98]
  Atx-1 (106616072): ataxin-1 [K23616]
